ecModel_batch_curated (Yeast-Species-GEMs, ec_Lachancea_thermotolerans_GEM): Longevity regulating pathway - multiple species
Organism: Lachancea thermotolerans
9 reactions and 9 genes.

reaction | equation | compartment | EC | gene rule | PMID
adenylate cyclase | ATP → 3',5'-cyclic AMP + diphosphate | cytoplasm | 4.6.1.1 | CYR1 [C5DCI4_LACTC] | -
nicotinamidase | H2O + nicotinamide → ammonium + nicotinate | cytoplasm | 3.5.1.19 | PNC1 [C5E2Z6_LACTC] | -
catalase (No1) | 2 hydrogen peroxide + 3.268e-10 prot_C5DLD8 → 2 H2O + oxygen | cytoplasm | - | CTT1 [C5DLD8_LACTC] | -
catalase (No1) | 2 hydrogen peroxide [peroxisome] + 1.2346e-07 prot_C5DID4 [cytoplasm] → 2 H2O [peroxisome] + oxygen [peroxisome] | several | - | CTA1 [C5DID4_LACTC] | -
NAD nucleosidase nuclear (arm) | H2O + NAD → pmet_r_0767 | nucleus | - | SIR2 [C5DEF2_LACTC] or HST4 [C5DKY5_LACTC] or HST1 [YOL068C] or HST3 [C5DM38_LACTC] or HST2 [C5DBH1_LACTC] | -
NAD nucleosidase nuclear (No1) | pmet_r_0767 [nucleus] + 2.0129e-05 prot_C5DEF2 [cytoplasm] → ADP-ribose [nucleus] + H+ [nucleus] + nicotinamide [nucleus] | several | - | SIR2 [C5DEF2_LACTC] | -
NAD nucleosidase nuclear (No2) | pmet_r_0767 [nucleus] + 2.0129e-05 prot_C5DKY5 [cytoplasm] → ADP-ribose [nucleus] + H+ [nucleus] + nicotinamide [nucleus] | several | - | HST4 [C5DKY5_LACTC] | -
NAD nucleosidase nuclear (No3) | pmet_r_0767 [nucleus] + 2.0129e-05 prot_C5DM38 [cytoplasm] → ADP-ribose [nucleus] + H+ [nucleus] + nicotinamide [nucleus] | several | - | HST3 [C5DM38_LACTC] | -
NAD nucleosidase nuclear (No4) | pmet_r_0767 [nucleus] + 2.0129e-05 prot_C5DBH1 [cytoplasm] → ADP-ribose [nucleus] + H+ [nucleus] + nicotinamide [nucleus] | several | - | HST2 [C5DBH1_LACTC] | -

Genes: CYR1, PNC1, CTT1, CTA1, SIR2, HST4, HST1, HST3, HST2